3-dehydroquinate biosynthesis I

Organism: Arabidopsis lyrata
Source: AlyrataCyc enzyme list, placed on PMN pathways by enzyme name (computationally predicted pathway/genome database)

Identifier: PWY-6164
Pathway class: 3-Dehydroquinate Biosynthesis
Part of: chorismate biosynthesis I
Linked pathways: D-erythrose 4-phosphate -> pentose phosphate pathway (non-oxidative branch); 3-dehydroquinate -> chorismate biosynthesis from 3-dehydroquinate; phosphoenolpyruvate -> Glycolysis
Evidence in the reference record: experimental

Summary (from the reference record of this pathway):
Chorismate is an intermediate in the synthesis of three amino acids: L-phenylalanine, L-tyrosine and L-tryptophan. In addition it is a precursor of folic acid, ubiquinone, menaquinone, and enterochelin [PMID 4200844]. Chorismate is synthesized from 3-dehydroquinate, which can be synthesized in different pathways in different organisms. In this pathway, which describes 3-dehydroquinate biosynthesis in bacteria, it is synthesized from the common central metabolism intermediate D-erythrose 4-phosphate in two steps. The pathway describes the first part of the shikimate pathway (see chorismate biosynthesis I), and is found in prokaryotes (mostly bacteria) and several eukaryotes, including ascomycete fungi, apicomplexans, plants and algae [PMID 16963634]. In Escherichia coli, the first reaction in the pathway is catalyzed by three separate enzymes, each of which is subject to feedback inhibition by one of the three amino acids that are synthesized from chorismate - L-phenylalanine, L-tyrosine and L-tryptophan. The enzyme subject to regulation by tryptophan (encoded by aroH) cannot be inhibited more than 60 percent, ensuring that sufficient enzymatic activity is present to permit synthesis of the other four metabolites synthesized from chorismate even in the presence of all three amino acids.

Reaction steps:
1. phosphoenolpyruvate + D-erythrose 4-phosphate + H2O => 3-deoxy-D-arabino-heptulosonate 7-phosphate + phosphate (EC 2.5.1.54; DAHPSYN-RXN)
   enzyme: 3-deoxy-7-phosphoheptulonate synthase, encoded by AL7G18030, AL7G12270, AL7G48550, AL1G35880
2. 3-deoxy-D-arabino-heptulosonate 7-phosphate => 3-dehydroquinate + phosphate (EC 4.2.3.4; 3-DEHYDROQUINATE-SYNTHASE-RXN)
   enzyme: 3-dehydroquinate synthase, encoded by AL8G45470

Genes (5): AL7G18030, AL7G12270, AL7G48550, AL1G35880, AL8G45470
